A KEGG organism pathway
Organism: Cellulomonas fengjieae (Prokaryotes > Bacteria > Actinomycetota > Cellulomonas)
Projected from a reference pathway through KEGG orthologs, so not all of it need apply to this organism.

## Reactions
- L-Alanine <=> D-Alanine (R00401, EC 5.1.1.1). Catalysed by alanine racemase: alr (KG102_13195).
- D-Alanine => D-Alanyl-D-alanine. ATP + 2 D-Alanine <=> ADP + Orthophosphate + D-Alanyl-D-alanine (R01150, EC 6.3.2.4). Catalysed by D-alanine-D-alanine ligase: KG102_11640, KG102_18620.
- D-Glutamine => D-Glutamate. D-Glutamine + H2O <=> D-Glutamate + Ammonia (R01579, EC 3.5.1.2). Catalysed by phosphoribosylformylglycinamidine synthase subunit PurQ / glutaminase: purQ (KG102_14830).
- D-Glutamate => UDP-N-acetylmuramoyl-L-alanyl-D-glutamate. ATP + UDP-N-acetylmuramoyl-L-alanine + D-Glutamate <=> ADP + Orthophosphate + UDP-N-acetylmuramoyl-L-alanyl-D-glutamate (R02783, EC 6.3.2.9). Catalysed by UDP-N-acetylmuramoylalanine--D-glutamate ligase: KG102_07090.
- L-Glutamate <=> D-Glutamate (R00260, EC 5.1.1.3). Catalysed by glutamate racemase: KG102_05690.
- LL-2,6-Diaminoheptanedioate <=> meso-2,6-Diaminoheptanedioate (R02735, EC 5.1.1.7). Catalysed by diaminopimelate epimerase: KG102_06925.
- meso-2,6-Diaminoheptanedioate => L-Lysine. meso-2,6-Diaminoheptanedioate <=> L-Lysine + CO2 (R00451, EC 4.1.1.20). Catalysed by diaminopimelate decarboxylase: KG102_03915.

The pathway described above: D-Amino acid metabolism - Cellulomonas fengjieae
KEGG pathway cfen00470
Class: Metabolism > Metabolism of other amino acids
